Valine, leucine, and isoleucine metabolism in Ectothiorhodosinus mongolicus M9
Subsystem of EMBL GEMs Ectothiorhodosinus mongolicus M9, a genome-scale metabolic model of Ectothiorhodosinus mongolicus M9. It holds 15 reactions and 11 genes.
The model file names no subsystems; reactions are grouped by the subsystem or pathway that their identifiers have in BiGG, VMH, KEGG or MetaCyc, so a group may be only a fragment of its pathway.

- H+ + 2 Pyruvate → (S)-2-Acetolactate + CO2 in the cytosol. Acetolactate synthase (EC 2.2.1.6), encoded by WP_076754745.1 and WP_076754746.1.
- (R)-2,3-Dihydroxy-3-methylbutanoate + Nicotinamide adenine dinucleotide phosphate ⇌ (S)-2-Acetolactate + H+ + Nicotinamide adenine dinucleotide phosphate - reduced in the cytosol. Ketol-acid reductoisomerase (2,3-dihydroxy-3-methylbutanoate) (EC 1.1.1.86), encoded by WP_076754743.1.
- (R)-2,3-Dihydroxy-3-methylbutanoate → 3-Methyl-2-oxobutanoate + H2O in the cytosol. Dihydroxy-acid dehydratase (2,3-dihydroxy-3-methylbutanoate) (EC 4.2.1.9), encoded by WP_076755186.1 or WP_076755320.1.
- 3-Methyl-2-oxobutanoate + Acetyl-CoA + H2O → 3-Carboxy-3-hydroxy-4-methylpentanoate + Coenzyme A + H+ in the cytosol. 2-isopropylmalate synthase (EC 2.3.3.13), encoded by WP_076756073.1.
- 2-Isopropylmaleate + H2O ⇌ 3-Carboxy-3-hydroxy-4-methylpentanoate in the cytosol. 2-isopropylmalate hydratase (EC 4.2.1.33), encoded by WP_076756104.1 or (WP_076756104.1 and WP_076756105.1).
- 2-Oxoglutarate + L-Valine ⇌ 3-Methyl-2-oxobutanoate + L-Glutamate in the cytosol. Valine transaminase (EC 2.6.1.6), encoded by WP_076755313.1.
- 2-Oxoglutarate + L-Isoleucine ⇌ (S)-3-Methyl-2-oxopentanoate + L-Glutamate in the cytosol. Isoleucine transaminase (EC 2.6.1.42), encoded by WP_076755313.1.
- 4-Methyl-2-oxopentanoate + L-Glutamate → 2-Oxoglutarate + L-Leucine in the cytosol. Leucine transaminase (irreversible) (EC 2.6.1.67), encoded by WP_076755313.1.
- 3-Carboxy-2-hydroxy-4-methylpentanoate + Nicotinamide adenine dinucleotide → 3-Carboxy-4-methyl-2-oxopentanoate + H+ + Nicotinamide adenine dinucleotide - reduced in the cytosol. 3-isopropylmalate dehydrogenase (EC 1.1.1.85), encoded by WP_076756106.1.
- 3-Carboxy-4-methyl-2-oxopentanoate + H+ → 4-Methyl-2-oxopentanoate + CO2 in the cytosol. 2-Oxo-4-methyl-3-carboxypentanoate decarboxylation (EC 1.1.1.85), spontaneous (no gene).
- 3-Carboxy-2-hydroxy-4-methylpentanoate ⇌ 2-Isopropylmaleate + H2O in the cytosol. 3-isopropylmalate dehydratase (EC 4.2.1.33), encoded by WP_076756104.1 or (WP_076756104.1 and WP_076756105.1).
- L-Threonine → 2-Oxobutanoate + Ammonium in the cytosol. L-threonine deaminase (EC 4.3.1.19), encoded by WP_076754841.1.
- 2-Oxobutanoate + H+ + Pyruvate → (S)-2-Aceto-2-hydroxybutanoate + CO2 in the cytosol. 2-aceto-2-hydroxybutanoate synthase (EC 2.2.1.6), encoded by WP_076754745.1 and WP_076754746.1.
- (S)-2-Aceto-2-hydroxybutanoate + H+ + Nicotinamide adenine dinucleotide phosphate - reduced ⇌ (R)-2,3-Dihydroxy-3-methylpentanoate + Nicotinamide adenine dinucleotide phosphate in the cytosol. Ketol-acid reductoisomerase (2-Acetolactate) (EC 1.1.1.86), encoded by WP_076754743.1.
- (R)-2,3-Dihydroxy-3-methylpentanoate → (S)-3-Methyl-2-oxopentanoate + H2O in the cytosol. Dihydroxy-acid dehydratase (2,3-dihydroxy-3-methylpentanoate) (EC 4.2.1.9), encoded by WP_076755186.1 or WP_076755320.1.

Genes: WP_076754745.1, WP_076754746.1, WP_076755186.1, WP_076755320.1, WP_076755313.1, WP_076756106.1, WP_076756104.1, WP_076756105.1, WP_076756073.1, WP_076754743.1, WP_076754841.1